A KEGG organism pathway
Organism: Desulfomicrobium baculatum (Prokaryotes > Bacteria > Thermodesulfobacteriota > Desulfomicrobium)
Projected from a reference pathway through KEGG orthologs, so not all of it need apply to this organism.

[Genes]
Dbac_2754: preprotein translocase, SecY subunit [K03076]
Dbac_2787: preprotein translocase, SecE subunit [K03073]
Dbac_0881: preprotein translocase, SecG subunit [K03075]
Dbac_0681: protein-export membrane protein SecD [K03072]
Dbac_0682: protein-export membrane protein SecF [K03074]
Dbac_0680: preprotein translocase, YajC subunit [K03210]
Dbac_3157: 60 kDa inner membrane insertion protein [K03217]
Dbac_1343: SecA DEAD domain protein [K03070; EC 7.4.2.8]
Dbac_3318: preprotein translocase, SecA subunit [K03070; EC 7.4.2.8]
Dbac_3304: signal recognition particle protein [K03106; EC 3.6.5.4]
ffs (Dbac_R0016): SRP RNA; RNA component of signal recognitionparti cle [K01983]
Dbac_0390: signal recognition particle-docking protein FtsY [K03110]
Dbac_0399: twin-arginine translocation protein, TatA/E family subunit [K03116]
Dbac_2259: twin-arginine translocation protein, TatA/E family subunit [K03116]
Dbac_2495: twin-arginine translocation protein, TatB subunit [K03117]
Dbac_2494: Sec-independent protein translocase, TatC subunit [K03118]
Dbac_3169: signal peptidase I [K03100; EC 3.4.21.89]
Dbac_0487: lipoprotein signal peptidase [K03101; EC 3.4.23.36]

Name of this pathway: Protein export - Desulfomicrobium baculatum
KEGG pathway dba03060
Class: Genetic Information Processing > Folding, sorting and degradation
